# Porphyrin metabolism - Pseudomonas kribbensis
KEGG pathway pke00860
Organism: Pseudomonas kribbensis (Prokaryotes > Bacteria > other Gammaproteobacteria > Pseudomonas)
Derived from the reference map by orthology, which does not show that the pathway is active here.
Only part of this genome's gene assignments is listed here.
Class: Metabolism > Metabolism of cofactors and vitamins

Heme biosynthesis, plants and bacteria, glutamate => heme (module M00121, complete in this genome)
(1) L-Glutamate => L-Glutamyl-tRNA(Glu). tRNA(Glu) + L-Glutamate + ATP <=> L-Glutamyl-tRNA(Glu) + Diphosphate + AMP (R05578, EC 6.1.1.17). Catalysed by glutamyl-tRNA synthetase: DLD99_10230.
(2) L-Glutamyl-tRNA(Glu) => (S)-4-Amino-5-oxopentanoate. L-Glutamyl-tRNA(Glu) + NADPH + H+ <=> (S)-4-Amino-5-oxopentanoate + tRNA(Glu) + NADP+ (R04109, EC 1.2.1.70). Catalysed by glutamyl-tRNA reductase: DLD99_24110.
(3) (S)-4-Amino-5-oxopentanoate => 5-Aminolevulinate. 5-Aminolevulinate <=> (S)-4-Amino-5-oxopentanoate (R02272, EC 5.4.3.8). Catalysed by glutamate-1-semialdehyde 2,1-aminomutase: hemL (DLD99_25175).
(4) 5-Aminolevulinate => Porphobilinogen. 2 5-Aminolevulinate <=> Porphobilinogen + 2 H2O (R00036, EC 4.2.1.24). Catalysed by porphobilinogen synthase: DLD99_18740, DLD99_27775.
(5) Porphobilinogen => Hydroxymethylbilane. 4 Porphobilinogen + H2O <=> Hydroxymethylbilane + 4 Ammonia (R00084, EC 2.5.1.61). Catalysed by hydroxymethylbilane synthase: DLD99_27885.
(6) Hydroxymethylbilane => Uroporphyrinogen III. Hydroxymethylbilane <=> Uroporphyrinogen III + H2O (R03165, EC 4.2.1.75). Catalysed by uroporphyrinogen-III synthase: DLD99_27880.
(7) Uroporphyrinogen III => Coproporphyrinogen III. Uroporphyrinogen III <=> Coproporphyrinogen III + 4 CO2 (R03197, EC 4.1.1.37). Catalysed by uroporphyrinogen decarboxylase: DLD99_02385.
(8) Coproporphyrinogen III => Protoporphyrinogen IX. Coproporphyrinogen III + Oxygen <=> Protoporphyrinogen IX + 2 CO2 + 2 H2O (R03220, EC 1.3.3.3). Catalysed by coproporphyrinogen III oxidase: DLD99_00135. Alternatively: Coproporphyrinogen III + 2 S-Adenosyl-L-methionine <=> Protoporphyrinogen IX + 2 CO2 + 2 L-Methionine + 2 5'-Deoxyadenosine (R06895, EC 1.3.98.3). Catalysed by oxygen-independent coproporphyrinogen III oxidase: hemN (DLD99_09920).
(9) Protoporphyrinogen IX => Protoporphyrin. Protoporphyrinogen IX + 3 Acceptor <=> Protoporphyrin + 3 Reduced acceptor (R12605, EC 1.3.99.-). Catalysed by protoporphyrinogen IX oxidase: hemJ (DLD99_26050).
(10) Protoporphyrin => Heme. Protoporphyrin + Fe2+ <=> Heme + 2 H+ (R00310, EC 4.98.1.1). Catalysed by protoporphyrin/coproporphyrin ferrochelatase: DLD99_24015.

Cobalamin biosynthesis, cobyrinate a,c-diamide => cobalamin (module M00122, complete in this genome)
(1) Cob(II)yrinate a,c diamide => Adenosyl cobyrinate a,c diamide. 2 ATP + 2 Cob(II)yrinate a,c diamide + [Reduced NADPH---hemoprotein reductase] <=> 2 Triphosphate + 2 Adenosyl cobyrinate a,c diamide + [Oxidized NADPH---hemoprotein reductase] (R12184, EC 2.5.1.17). Catalysed by cob(I)alamin adenosyltransferase: DLD99_22340; cob(I)alamin adenosyltransferase: cobO (DLD99_09005).
(2) Adenosyl cobyrinate a,c diamide => Adenosyl cobyrinate hexaamide. Adenosyl cobyrinate a,c diamide + 4 L-Glutamine + 4 ATP + 4 H2O <=> Adenosyl cobyrinate hexaamide + 4 L-Glutamate + 4 Orthophosphate + 4 ADP (R05225, EC 6.3.5.10). Catalysed by adenosylcobyric acid synthase: DLD99_09030.
(3) Adenosyl cobyrinate hexaamide => Adenosyl cobinamide. ATP + Adenosyl cobyrinate hexaamide + (R)-1-Aminopropan-2-ol <=> ADP + Orthophosphate + Adenosyl cobinamide (R07302, EC 6.3.1.10). Catalysed by adenosylcobinamide-phosphate synthase: DLD99_09020.
(4) Adenosyl cobinamide => Adenosyl cobinamide phosphate. Adenosyl cobinamide + ATP <=> Adenosyl cobinamide phosphate + ADP (R05221, EC 2.7.1.156). Catalysed by adenosylcobinamide kinase / adenosylcobinamide-phosphate guanylyltransferase: DLD99_09035. Alternatively: Adenosyl cobinamide + GTP <=> Adenosyl cobinamide phosphate + GDP (R06558, EC 2.7.1.156). Catalysed by adenosylcobinamide kinase / adenosylcobinamide-phosphate guanylyltransferase: DLD99_09035.
- Alternative to steps 3-4: Adenosyl cobyrinate hexaamide => Adenosyl cobinamide phosphate. Adenosyl cobyrinate hexaamide + D-1-Aminopropan-2-ol O-phosphate + ATP <=> Adenosyl cobinamide phosphate + ADP + Orthophosphate (R06529, EC 6.3.1.10). Catalysed by adenosylcobinamide-phosphate synthase: DLD99_09020.
(5) Adenosyl cobinamide phosphate => Adenosine-GDP-cobinamide. Adenosyl cobinamide phosphate + GTP <=> Adenosine-GDP-cobinamide + Diphosphate (R05222, EC 2.7.7.62). Catalysed by adenosylcobinamide kinase / adenosylcobinamide-phosphate guanylyltransferase: DLD99_09035.
(6) New starting compound: Dimethylbenzimidazole => N1-(5-Phospho-alpha-D-ribosyl)-5,6-dimethylbenzimidazole. Nicotinate D-ribonucleotide + Dimethylbenzimidazole <=> Nicotinate + N1-(5-Phospho-alpha-D-ribosyl)-5,6-dimethylbenzimidazole + H+ (R04148, EC 2.4.2.21). Catalysed by nicotinate-nucleotide--dimethylbenzimidazole phosphoribosyltransferase: cobT (DLD99_09040).
(7) N1-(5-Phospho-alpha-D-ribosyl)-5,6-dimethylbenzimidazole => alpha-Ribazole. N1-(5-Phospho-alpha-D-ribosyl)-5,6-dimethylbenzimidazole + H2O <=> alpha-Ribazole + Orthophosphate (R04594, EC 3.1.3.73). Catalysed by alpha-ribazole phosphatase: DLD99_09045.
(8) Adenosine-GDP-cobinamide + alpha-Ribazole => Cobamide coenzyme. Cobamide coenzyme + GMP <=> Adenosine-GDP-cobinamide + alpha-Ribazole (R05223, EC 2.7.8.26). Catalysed by adenosylcobinamide-GDP ribazoletransferase: DLD99_09050.

Siroheme biosynthesis, glutamyl-tRNA => siroheme (module M00846, complete in this genome)
(1) L-Glutamyl-tRNA(Glu) => (S)-4-Amino-5-oxopentanoate. Reaction R04109 (DLD99_24110), as in step 2 of module M00121.
(2) (S)-4-Amino-5-oxopentanoate => 5-Aminolevulinate. Reaction R02272 (hemL), as in step 3 of module M00121.
(3) 5-Aminolevulinate => Porphobilinogen. Reaction R00036 (DLD99_18740, DLD99_27775), as in step 4 of module M00121.
(4) Porphobilinogen => Hydroxymethylbilane. Reaction R00084 (DLD99_27885), as in step 5 of module M00121.
(5) Hydroxymethylbilane => Uroporphyrinogen III. Reaction R03165 (DLD99_27880), as in step 6 of module M00121.
(6) Uroporphyrinogen III => Precorrin 2. 2 S-Adenosyl-L-methionine + Uroporphyrinogen III <=> 2 S-Adenosyl-L-homocysteine + Precorrin 2 (R03194, EC 2.1.1.107). Catalysed by uroporphyrin-III C-methyltransferase / precorrin-2 dehydrogenase / sirohydrochlorin ferrochelatase: cobA (DLD99_17885); uroporphyrin-III C-methyltransferase: cobA (DLD99_09740); uroporphyrin-III C-methyltransferase: DLD99_27875.
(7) Precorrin 2 => Sirohydrochlorin. Precorrin 2 + NAD+ <=> Sirohydrochlorin + NADH + H+ (R03947, EC 1.3.1.76). Catalysed by uroporphyrin-III C-methyltransferase / precorrin-2 dehydrogenase / sirohydrochlorin ferrochelatase: cobA.
(8) Sirohydrochlorin => Siroheme. Siroheme + 2 H+ <=> Fe2+ + Sirohydrochlorin (R02864, EC 4.99.1.4). Catalysed by uroporphyrin-III C-methyltransferase / precorrin-2 dehydrogenase / sirohydrochlorin ferrochelatase: cobA.

Cobalamin biosynthesis, anaerobic, uroporphyrinogen III => sirohydrochlorin => cobyrinate a,c-diamide (module M00924, partly present)
(1) Uroporphyrinogen III => Precorrin 2. Reaction R03194 (cobA, DLD99_27875), as in step 6 of module M00846.
(2) Precorrin 2 => Sirohydrochlorin. Reaction R03947 (cobA), as in step 7 of module M00846.
(3) Sirohydrochlorin => Cobalt-sirohydrochlorin. Reaction R05807.
(4) Cobalt-sirohydrochlorin => Cobalt-factor III. Cobalt-sirohydrochlorin + S-Adenosyl-L-methionine <=> Cobalt-factor III + S-Adenosyl-L-homocysteine (R05808, EC 2.1.1.151). Catalysed by precorrin-2/cobalt-factor-2 C20-methyltransferase: DLD99_03385.
(5) Cobalt-factor III => Cobalt-precorrin 4. S-Adenosyl-L-methionine + Cobalt-factor III + Reduced acceptor <=> S-Adenosyl-L-homocysteine + Cobalt-precorrin 4 + Acceptor (R11580, EC 2.1.1.272). Catalysed by cobalt-precorrin 5A hydrolase / cobalt-factor III methyltransferase / precorrin-3B C17-methyltransferase: cobJ (DLD99_03390).
(6) Cobalt-precorrin 4 => Cobalt-precorrin 5A. Cobalt-precorrin 4 + S-Adenosyl-L-methionine <=> Cobalt-precorrin 5A + S-Adenosyl-L-homocysteine (R05810, EC 2.1.1.271). Catalysed by precorrin-4/cobalt-precorrin-4 C11-methyltransferase: cobM (DLD99_15685).
(7) Cobalt-precorrin 5A => Cobalt-precorrin 5B. Cobalt-precorrin 5A + H2O <=> Cobalt-precorrin 5B + Acetaldehyde (R07772, EC 3.7.1.12). Catalysed by cobalt-precorrin 5A hydrolase: DLD99_15680; cobalt-precorrin 5A hydrolase / cobalt-factor III methyltransferase / precorrin-3B C17-methyltransferase: cobJ.
(8) Cobalt-precorrin 5B => Cobalt-precorrin 6. Cobalt-precorrin 5B + S-Adenosyl-L-methionine <=> Cobalt-precorrin 6 + S-Adenosyl-L-homocysteine (R07773, EC 2.1.1.195). Catalysed by cobalt-precorrin-5B (C1)-methyltransferase: DLD99_03350.
(9) Cobalt-precorrin 6 => Cobalt-dihydro-precorrin 6. Cobalt-precorrin 6 + NADH + H+ <=> Cobalt-dihydro-precorrin 6 + NAD+ (R05812, EC 1.3.1.106). Catalysed by precorrin-6A/cobalt-precorrin-6A reductase: DLD99_03345.
(10) Cobalt-dihydro-precorrin 6 => Cobalt-precorrin 7. Cobalt-dihydro-precorrin 6 + S-Adenosyl-L-methionine <=> Cobalt-precorrin 7 + S-Adenosyl-L-homocysteine + CO2 (R07774, EC 2.1.1.196). Catalysed by precorrin-6B C5,15-methyltransferase / cobalt-precorrin-6B C5,C15-methyltransferase: DLD99_03355.
(11) Cobalt-precorrin 7 => Cobalt-precorrin 8. Cobalt-precorrin 7 + S-Adenosyl-L-methionine <=> Cobalt-precorrin 8 + S-Adenosyl-L-homocysteine (R07775, EC 2.1.1.289). Catalysed by precorrin-6B C5,15-methyltransferase / cobalt-precorrin-6B C5,C15-methyltransferase: DLD99_03355.
(12) Cobalt-precorrin 8 <=> Cobyrinate (R05814, EC 5.4.99.60). Catalysed by precorrin-8X/cobalt-precorrin-8 methylmutase: DLD99_03380.
(13) Cobyrinate => Cob(II)yrinate a,c diamide. Cobyrinate + 2 L-Glutamine + 2 ATP + 2 H2O <=> Cob(II)yrinate a,c diamide + 2 L-Glutamate + 2 ADP + 2 Orthophosphate (R05815, EC 6.3.5.11). Catalysed by cobyrinic acid a,c-diamide synthase: DLD99_09010.

Cobalamin biosynthesis, aerobic, uroporphyrinogen III => precorrin 2 => cobyrinate a,c-diamide (module M00925, partly present)
(1) Uroporphyrinogen III => Precorrin 2. Reaction R03194 (cobA, DLD99_27875), as in step 6 of module M00846.
(2) Precorrin 2 => Precorrin 3A. S-Adenosyl-L-methionine + Precorrin 2 <=> S-Adenosyl-L-homocysteine + Precorrin 3A + H+ (R03948, EC 2.1.1.130). Catalysed by precorrin-2/cobalt-factor-2 C20-methyltransferase: DLD99_03385.
(3) Precorrin 3A => Precorrin 3B. Precorrin 3A + Oxygen + NADH + H+ <=> Precorrin 3B + NAD+ + H2O (R05217, EC 1.14.13.83). Catalysed by precorrin-3B synthase: cobG (DLD99_03375).
(4) Precorrin 3B => Precorrin 4. S-Adenosyl-L-methionine + Precorrin 3B <=> S-Adenosyl-L-homocysteine + Precorrin 4 (R05180, EC 2.1.1.131). Catalysed by cobalt-precorrin 5A hydrolase / cobalt-factor III methyltransferase / precorrin-3B C17-methyltransferase: cobJ.
(5) Precorrin 4 => Precorrin 5. S-Adenosyl-L-methionine + Precorrin 4 <=> S-Adenosyl-L-homocysteine + Precorrin 5 (R05181, EC 2.1.1.133). Catalysed by precorrin-4/cobalt-precorrin-4 C11-methyltransferase: cobM.
(6) Precorrin 5 => Precorrin 6X. Precorrin 6X + Acetate + S-Adenosyl-L-homocysteine <=> Precorrin 5 + S-Adenosyl-L-methionine + H2O (R05219, EC 2.1.1.152). Catalysed by precorrin-6A synthase: DLD99_10955.
(7) Precorrin 6X => Precorrin 6Y. Precorrin 6Y + NADP+ <=> Precorrin 6X + NADPH + H+ (R05150, EC 1.3.1.54). Catalysed by precorrin-6A/cobalt-precorrin-6A reductase: DLD99_03345.
(8) Precorrin 6Y => Precorrin 8X. 2 S-Adenosyl-L-methionine + Precorrin 6Y <=> 2 S-Adenosyl-L-homocysteine + Precorrin 8X + CO2 (R05149, EC 2.1.1.132). Catalysed by precorrin-6B C5,15-methyltransferase / cobalt-precorrin-6B C5,C15-methyltransferase: DLD99_03355.
(9) Precorrin 8X <=> Hydrogenobyrinate (R05177, EC 5.4.99.61). Catalysed by precorrin-8X/cobalt-precorrin-8 methylmutase: DLD99_03380.
(10) Hydrogenobyrinate => Hydrogenobyrinate a,c diamide. Hydrogenobyrinate + 2 L-Glutamine + 2 ATP + 2 H2O <=> Hydrogenobyrinate a,c diamide + 2 Orthophosphate + 2 L-Glutamate + 2 ADP (R05224, EC 6.3.5.9). Catalysed by cobyrinic acid a,c-diamide synthase: DLD99_09010.
(11) Hydrogenobyrinate a,c diamide => Cob(II)yrinate a,c diamide. Hydrogenobyrinate a,c diamide + Cobalt ion + ATP + H2O <=> Cob(II)yrinate a,c diamide + Orthophosphate + ADP + H+ (R05227, EC 6.6.1.2). Catalysed by cobaltochelatase CobN: DLD99_15660.

Further reactions
- Coproporphyrin III => Fe-coproporphyrin III. Fe-coproporphyrin III + 2 H+ <=> Coproporphyrin III + Fe2+ (R11329, EC 4.99.1.9). Catalysed by protoporphyrin/coproporphyrin ferrochelatase: DLD99_24015.
- Cob(I)yrinate a,c diamide => Adenosyl cobyrinate a,c diamide. Cob(I)yrinate a,c diamide + ATP <=> Adenosyl cobyrinate a,c diamide + Triphosphate (R05220, EC 2.5.1.17). Catalysed by cob(I)alamin adenosyltransferase: DLD99_22340; cob(I)alamin adenosyltransferase: cobO.
- Uroporphyrinogen I => Coproporphyrinogen I. Uroporphyrinogen I <=> Coproporphyrinogen I + 4 CO2 (R04972, EC 4.1.1.37). Catalysed by uroporphyrinogen decarboxylase: DLD99_02385.
- Protoporphyrin => Magnesium protoporphyrin. ATP + Protoporphyrin + Magnesium cation + H2O <=> ADP + Orthophosphate + Magnesium protoporphyrin + 2 H+ (R03877, EC 6.6.1.1). Catalysed by magnesium chelatase subunit I: DLD99_15655.
- Fe2+ => Fe3+. Oxygen + 4 Fe2+ + 4 H+ <=> 4 Fe3+ + 2 H2O (R00078, EC 1.16.3.1). Catalysed by bacterioferritin: DLD99_03175, bfr (DLD99_22845), bfr (DLD99_25745).
- Heme => Heme O. Heme + H2O + trans,trans-Farnesyl diphosphate <=> Heme O + Diphosphate (R07411, EC 2.5.1.141). Catalysed by heme o synthase: DLD99_00370, DLD99_23575.
- Heme O => Heme A. Heme O + H2O + 2 Acceptor <=> Heme A + 2 Reduced acceptor (R07412, EC 1.17.99.9). Catalysed by heme a synthase: DLD99_00375.
- Heme => Biliverdin-IX-delta + Fe2+. Heme + 3 Reduced acceptor + 3 Oxygen <=> Biliverdin-IX-delta + CO + Fe2+ + 3 Acceptor + 3 H2O (R11816, EC 1.14.99.58). Catalysed by heme oxygenase (biliverdin-IX-beta and delta-forming): DLD99_22110; heme oxygenase (biliverdin-IX-beta and delta-forming): DLD99_22755.
- Heme => Biliverdin-IX-beta + Fe2+. Heme + 3 Reduced acceptor + 3 Oxygen <=> Biliverdin-IX-beta + CO + Fe2+ + 3 Acceptor + 3 H2O (R11817, EC 1.14.99.58). Catalysed by heme oxygenase (biliverdin-IX-beta and delta-forming): DLD99_22110; heme oxygenase (biliverdin-IX-beta and delta-forming): DLD99_22755.
- Cob(I)alamin => Cobamide coenzyme. ATP + Cob(I)alamin <=> Triphosphate + Cobamide coenzyme (R01492, EC 2.5.1.17). Catalysed by cob(I)alamin adenosyltransferase: DLD99_22340; cob(I)alamin adenosyltransferase: cobO.
- Cobinamide => Adenosyl cobinamide. ATP + Cobinamide <=> Triphosphate + Adenosyl cobinamide (R07268, EC 2.5.1.17). Catalysed by cob(I)alamin adenosyltransferase: DLD99_22340; cob(I)alamin adenosyltransferase: cobO.

Modules complete in this genome
- Heme biosynthesis, plants and bacteria, glutamate => heme (M00121)
- Cobalamin biosynthesis, cobyrinate a,c-diamide => cobalamin (M00122)
- Siroheme biosynthesis, glutamyl-tRNA => siroheme (M00846)
